Fatty acid activation in Pelagibacterium luteolum CGMCC 1 10267
Subsystem of EMBL GEMs Pelagibacterium luteolum CGMCC 1 10267, a genome-scale metabolic model of Pelagibacterium luteolum CGMCC 1 10267. It holds 3 reactions and 1 gene.
The model file names no subsystems; reactions are grouped by the subsystem or pathway that their identifiers have in BiGG, VMH, KEGG or MetaCyc, so a group may be only a fragment of its pathway.

- ATP + Coenzyme A + Hexadecanoate (n-C16:0) => AMP + Palmitoyl-CoA (n-C16:0CoA) + Diphosphate in the cytosol. Fatty acid  CoA ligase  hexadecanoate (EC 6.2.1.3), encoded by WP_090597054.1.
- ATP + Coenzyme A + Hexadecenoate (n-C16:1) => AMP + Hexadecenoyl-CoA (n-C16:1CoA) + Diphosphate in the cytosol. Fatty acid  CoA ligase  hexadecenoate, encoded by WP_090597054.1.
- ATP + Coenzyme A + Octadecenoate (n-C18:1) => AMP + Octadecenoyl-CoA (n-C18:1CoA) + Diphosphate in the cytosol. Fatty acid  CoA ligase  octadecenoate, encoded by WP_090597054.1.